Tricarboxylic acid cycle in Pseudooceanicola nitratireducens

Class: Carbohydrate metabolism. Proteins placed by automatic annotation (unreviewed entries).

Sub-pathway: isocitrate from oxaloacetate
Step 1 of 2: citrate synthase (unknown stereospecificity) (EC 2.3.3.16); citrate (Si)-synthase (EC 2.3.3.1). Genes: SAMN05421762_2276 (A0A1I1M6F9)
  oxaloacetate + acetyl-CoA + H2O = citrate + CoA + H(+) [RHEA:16845]
Step 2 of 2: aconitate hydratase (EC 4.2.1.3); 2-methylisocitrate dehydratase (EC 4.2.1.99). Genes: SAMN05421762_1762 (A0A1I1L3S5)
  citrate = D-threo-isocitrate [RHEA:10336]
  (2S,3R)-3-hydroxybutane-1,2,3-tricarboxylate = 2-methyl-cis-aconitate + H2O [RHEA:17941]

Sub-pathway: succinate from succinyl-CoA (ligase route)
Step 1 of 1: succinate--CoA ligase (ADP-forming) (EC 6.2.1.5); succinate--CoA ligase (GDP-forming) (EC 6.2.1.4). Genes: sucD (SAMN05421762_0726, A0A1I1IMY6)
  succinate + ATP + CoA = succinyl-CoA + ADP + phosphate [RHEA:17661]
  GTP + succinate + CoA = succinyl-CoA + GDP + phosphate [RHEA:22120]
Step 1 of 1: succinate--CoA ligase (ADP-forming) (EC 6.2.1.5); succinate--CoA ligase (GDP-forming) (EC 6.2.1.4); malate--CoA ligase (EC 6.2.1.9). Genes: sucC (SAMN05421762_0727, A0A1I1INY9)
  succinate + ATP + CoA = succinyl-CoA + ADP + phosphate [RHEA:17661]
  GTP + succinate + CoA = succinyl-CoA + GDP + phosphate [RHEA:22120]
  (S)-malate + ATP + CoA = (S)-malyl-CoA + ADP + phosphate [RHEA:26193]

Sub-pathway: fumarate from succinate (eukaryal route)
Step 1 of 1: succinate dehydrogenase (EC 1.3.5.1). Genes: SAMN05421762_0740 (A0A1I1IP80), SAMN05421762_0738 (A0A1I1IQN7)
  a quinone + succinate = fumarate + a quinol [RHEA:40523]

Sub-pathway: (S)-malate from fumarate
Step 1 of 1: fumarate hydratase (EC 4.2.1.2). Genes: fumC (SAMN05421762_1890, A0A1I1LD36)
  (S)-malate = fumarate + H2O [RHEA:12460]

Not placed at a step:
Other members. Genes: SAMN05421762_0737 (A0A1I1IP32), SAMN05421762_3170 (A0A1I1NVW7)
